# Phytohormone action > gibberellin > biosynthesis > gibberellin 3-oxidase

Organism: Lupinus albus
Source: MapMan bin assignment (PLAZA 5.0)

Genes assigned to this bin (4):
Lalb_Chr24g0402291 Lalb_Chr24g0395691 Lalb_Chr07g0178661 Lalb_Chr22g0351111

Identifier: 11.6.1.6
Parent bin: Phytohormone action > gibberellin > biosynthesis
